L-methionine biosynthesis via salvage pathway in Corallincola holothuriorum

Class: Amino-acid biosynthesis. Proteins placed by automatic annotation (unreviewed entries).

Sub-pathway: S-methyl-5-thio-alpha-D-ribose 1-phosphate from S-methyl-5'-thioadenosine (hydrolase route)
Step 1 of 2: adenosylhomocysteine nucleosidase (EC 3.2.2.9); methylthioadenosine nucleosidase (EC 3.2.2.16). Genes: mtnN (DU002_03965, A0A368NP44)
  S-methyl-5'-thioadenosine + H2O = 5-(methylsulfanyl)-D-ribose + adenine [RHEA:13617]
  5'-deoxyadenosine + H2O = 5-deoxy-D-ribose + adenine [RHEA:29859]
  S-adenosyl-L-homocysteine + H2O = S-(5-deoxy-D-ribos-5-yl)-L-homocysteine + adenine [RHEA:17805]
